Organism: Zea mays
Source: MaizeCyc Gramene table (computationally predicted pathway/genome database)

Steps:
1. NAD(P)+ + H2O + L-glutamate <=> NAD(P)H + 2-oxoglutarate + ammonium + H+ (EC 1.4.1.3)
   enzyme: Glutamate dehydrogenase (NAD(P)(+)), encoded by GBWI-87738

Genes (1): GBWI-87738

Pathway name: glutamate degradation X

Identifier: PWY-5766
Pathway class: L-glutamate Degradation
Linked pathways: L-glutamate -> L-glutamine Degradation -> L-arginine Degradation -> L-histidine Degradation -> L-proline Degradation
Evidence in the reference record: computational
